Citrate cycle (TCA cycle) - Kluyvera sp. CRP
KEGG pathway klu00020
Organism: Kluyvera sp. CRP (Prokaryotes > Bacteria > Enterobacteria > Kluyvera)
Derived from the reference map by orthology, which does not show that the pathway is active here.
Class: Metabolism > Carbohydrate metabolism

The citrate cycle (TCA cycle, Krebs cycle) is an important aerobic pathway for the final steps of the oxidation of carbohydrates and fatty acids. The cycle starts with acetyl-CoA, the activated form of acetate, derived from glycolysis and pyruvate oxidation for carbohydrates and from beta oxidation of fatty acids. The two-carbon acetyl group in acetyl-CoA is transferred to the four-carbon compound of oxaloacetate to form the six-carbon compound of citrate. In a series of reactions two carbons in citrate are oxidized to CO2 and the reaction pathway supplies NADH for use in the oxidative phosphorylation and other metabolic processes. The pathway also supplies important precursor metabolites including 2-oxoglutarate. At the end of the cycle the remaining four-carbon part is transformed back to oxaloacetate. According to the genome sequence data, many organisms seem to lack genes for the full cycle, but contain genes for specific segments.

[Citrate cycle (TCA cycle, Krebs cycle) (module M00009, complete in this genome)]
1. Acetyl-CoA + Oxaloacetate <=> Citrate. Citrate + CoA <=> Acetyl-CoA + H2O + Oxaloacetate (R00351, EC 2.3.3.1). Catalysed by citrate synthase: gltA (K7B04_12405).
2. Citrate <=> Isocitrate. Citrate <=> cis-Aconitate + H2O (R01325, EC 4.2.1.3). Catalysed by aconitate hydratase: acnA (K7B04_15835); aconitate hydratase 2 / 2-methylisocitrate dehydratase: acnB (K7B04_00815). Then: Isocitrate <=> cis-Aconitate + H2O (R01900, EC 4.2.1.3). Catalysed by aconitate hydratase: acnA; aconitate hydratase 2 / 2-methylisocitrate dehydratase: acnB. Alternatively: Citrate <=> Isocitrate (R01324, EC 4.2.1.3). Catalysed by aconitate hydratase: acnA; aconitate hydratase 2 / 2-methylisocitrate dehydratase: acnB.
3. Isocitrate => 2-Oxoglutarate. Isocitrate + NADP+ <=> Oxalosuccinate + NADPH + H+ (R01899, EC 1.1.1.42). Catalysed by isocitrate dehydrogenase: icd (K7B04_14905). Then: Oxalosuccinate <=> 2-Oxoglutarate + CO2 (R00268, EC 1.1.1.42). Catalysed by isocitrate dehydrogenase: icd. Alternatively: Isocitrate + NADP+ <=> 2-Oxoglutarate + CO2 + NADPH + H+ (R00267, EC 1.1.1.42). Catalysed by isocitrate dehydrogenase: icd.
4. 2-Oxoglutarate + Enzyme N6-(lipoyl)lysine => [Dihydrolipoyllysine-residue succinyltransferase] S-succinyldihydrolipoyllysine. 2-Oxoglutarate + Thiamin diphosphate <=> 3-Carboxy-1-hydroxypropyl-ThPP + CO2 (R00621, EC 1.2.4.2). Catalysed by 2-oxoglutarate dehydrogenase E1 component: sucA (K7B04_12430). Then: 3-Carboxy-1-hydroxypropyl-ThPP + Enzyme N6-(lipoyl)lysine <=> [Dihydrolipoyllysine-residue succinyltransferase] S-succinyldihydrolipoyllysine + Thiamin diphosphate (R03316, EC 1.2.4.2). Catalysed by 2-oxoglutarate dehydrogenase E1 component: sucA. Alternatively: 2-Oxoglutarate + Enzyme N6-(lipoyl)lysine <=> [Dihydrolipoyllysine-residue succinyltransferase] S-succinyldihydrolipoyllysine + CO2 (R01700, EC 1.2.4.2). Catalysed by 2-oxoglutarate dehydrogenase E1 component: sucA.
5. [Dihydrolipoyllysine-residue succinyltransferase] S-succinyldihydrolipoyllysine <=> Succinyl-CoA + Enzyme N6-(dihydrolipoyl)lysine. Succinyl-CoA + Enzyme N6-(dihydrolipoyl)lysine <=> CoA + [Dihydrolipoyllysine-residue succinyltransferase] S-succinyldihydrolipoyllysine (R02570, EC 2.3.1.61). Catalysed by 2-oxoglutarate dehydrogenase E2 component (dihydrolipoamide succinyltransferase): odhB (K7B04_12435).
6. Enzyme N6-(dihydrolipoyl)lysine <=> Enzyme N6-(lipoyl)lysine. Enzyme N6-(dihydrolipoyl)lysine + NAD+ <=> Enzyme N6-(lipoyl)lysine + NADH + H+ (R07618, EC 1.8.1.4). Catalysed by dihydrolipoyl dehydrogenase: lpdA (K7B04_00835).
7. Succinyl-CoA <=> Succinate. ATP + Succinate + CoA <=> ADP + Orthophosphate + Succinyl-CoA (R00405, EC 6.2.1.5). Catalysed by succinyl-CoA synthetase alpha subunit: sucD (K7B04_12445); succinyl-CoA synthetase beta subunit: sucC (K7B04_12440).
8. Succinate <=> Fumarate. Quinone + Succinate <=> Hydroquinone + Fumarate (R02164, EC 1.3.5.1). Catalysed by succinate dehydrogenase flavoprotein subunit: sdhA (K7B04_12420); succinate dehydrogenase iron-sulfur subunit: sdhB (K7B04_12425); succinate dehydrogenase cytochrome b subunit: sdhC (K7B04_12410); succinate dehydrogenase membrane anchor subunit: sdhD (K7B04_12415); succinate dehydrogenase flavoprotein subunit: frdA (K7B04_02845); succinate dehydrogenase iron-sulfur subunit: K7B04_02850; succinate dehydrogenase subunit C: frdC (K7B04_02855); succinate dehydrogenase subunit D: frdD (K7B04_02860).
9. Fumarate <=> (S)-Malate. (S)-Malate <=> Fumarate + H2O (R01082, EC 4.2.1.2). Catalysed by fumarate hydratase D: fumD (K7B04_16240); fumarate hydratase, class I: K7B04_16795, K7B04_20295; fumarate hydratase, class II: fumC (K7B04_16805).
10. (S)-Malate => Oxaloacetate. (S)-Malate + NAD+ <=> Oxaloacetate + NADH + H+ (R00342, EC 1.1.1.37). Catalysed by malate dehydrogenase: mdh (K7B04_07765). Alternatively: (S)-Malate + Quinone <=> Oxaloacetate + Hydroquinone (R00361, EC 1.1.5.4). Catalysed by malate dehydrogenase (quinone): mqo (K7B04_09485), mqo (K7B04_21740).

[Pyruvate oxidation, pyruvate => acetyl-CoA (module M00307, complete in this genome)]
1. Pyruvate + Thiamin diphosphate => 2-(alpha-Hydroxyethyl)thiamine diphosphate. Pyruvate + Thiamin diphosphate <=> 2-(alpha-Hydroxyethyl)thiamine diphosphate + CO2 (R00014, EC 1.2.4.1). Catalysed by pyruvate dehydrogenase E1 component: aceE (K7B04_00845).
2. 2-(alpha-Hydroxyethyl)thiamine diphosphate + Enzyme N6-(lipoyl)lysine <=> [Dihydrolipoyllysine-residue acetyltransferase] S-acetyldihydrolipoyllysine + Thiamin diphosphate (R03270, EC 1.2.4.1). Catalysed by pyruvate dehydrogenase E1 component: aceE.
3. [Dihydrolipoyllysine-residue acetyltransferase] S-acetyldihydrolipoyllysine <=> Acetyl-CoA + Enzyme N6-(dihydrolipoyl)lysine. Acetyl-CoA + Enzyme N6-(dihydrolipoyl)lysine <=> CoA + [Dihydrolipoyllysine-residue acetyltransferase] S-acetyldihydrolipoyllysine (R02569, EC 2.3.1.12). Catalysed by pyruvate dehydrogenase E2 component (dihydrolipoyllysine-residue acetyltransferase): aceF (K7B04_00840).
  Alternative to steps 1-3: Pyruvate => Acetyl-CoA. Pyruvate + CoA + NAD+ <=> Acetyl-CoA + CO2 + NADH + H+ (R00209, EC 1.2.1.104). Catalysed by pyruvate dehydrogenase E1 component: aceE; dihydrolipoyl dehydrogenase: lpdA; pyruvate dehydrogenase E2 component (dihydrolipoyllysine-residue acetyltransferase): aceF. Alternatively: 2 Reduced ferredoxin + Acetyl-CoA + CO2 + 2 H+ <=> 2 Oxidized ferredoxin + Pyruvate + CoA (R01196, EC 1.2.7.1). Catalysed by pyruvate-ferredoxin/flavodoxin oxidoreductase: nifJ (K7B04_16315). Alternatively: Pyruvate + CoA + Oxidized flavodoxin <=> Acetyl-CoA + CO2 + Reduced flavodoxin (R10866, EC 1.2.8.1). Catalysed by pyruvate-ferredoxin/flavodoxin oxidoreductase: nifJ.
4. Enzyme N6-(dihydrolipoyl)lysine <=> Enzyme N6-(lipoyl)lysine. Reaction R07618 (lpdA), as in step 6 of module M00009.

[Further reactions]
  Oxaloacetate => Phosphoenolpyruvate. ATP + Oxaloacetate <=> ADP + Phosphoenolpyruvate + CO2 (R00341, EC 4.1.1.49). Catalysed by phosphoenolpyruvate carboxykinase (ATP): pckA (K7B04_07050).

[Compounds on the reference map, across all species]
Pyruvate; Acetyl-CoA; 2-Oxoglutarate; Oxaloacetate; Succinate; Thiamin diphosphate; Phosphoenolpyruvate; Succinyl-CoA; Fumarate; (S)-Malate; Citrate; Isocitrate; cis-Aconitate; 2-(alpha-Hydroxyethyl)thiamine diphosphate; Oxalosuccinate; 3-Carboxy-1-hydroxypropyl-ThPP; Enzyme N6-(lipoyl)lysine; Enzyme N6-(dihydrolipoyl)lysine; [Dihydrolipoyllysine-residue succinyltransferase] S-succinyldihydrolipoyllysine; [Dihydrolipoyllysine-residue acetyltransferase] S-acetyldihydrolipoyllysine

[Modules complete in this genome]
  Citrate cycle, first carbon oxidation, oxaloacetate => 2-oxoglutarate (M00010)
  Citrate cycle, second carbon oxidation, 2-oxoglutarate => oxaloacetate (M00011)
  Gluconeogenesis, oxaloacetate => fructose-6P (M00003)
  Citrate cycle (TCA cycle, Krebs cycle) (M00009)
  Pyruvate oxidation, pyruvate => acetyl-CoA (M00307)

[Related pathways]
  Glycolysis / Gluconeogenesis; Ascorbate and aldarate metabolism; Fatty acid biosynthesis; Fatty acid degradation; Oxidative phosphorylation; Arginine biosynthesis; Alanine, aspartate and glutamate metabolism; Valine, leucine and isoleucine degradation; Tyrosine metabolism; D-Amino acid metabolism; Glyoxylate and dicarboxylate metabolism
